L-threonine degradation via oxydo-reductase pathway in Myroides phaeus

Class: Amino-acid degradation. Proteins placed by automatic annotation (unreviewed entries).

Sub-pathway: glycine from L-threonine
Step 2 of 2: glycine C-acetyltransferase (EC 2.3.1.29). Genes: kbl (SAMN05421818_1244, A0A1G8G9A2)
  glycine + acetyl-CoA = (2S)-2-amino-3-oxobutanoate + CoA [RHEA:20736]
